One subsystem of EMBL GEMs Aminiphilus circumscriptus DSM 16581, a genome-scale metabolic model of Aminiphilus circumscriptus DSM 16581: 74 reactions and 66 genes.
The model file names no subsystems; reactions are grouped by the subsystem or pathway that their identifiers have in BiGG, VMH, KEGG or MetaCyc, so a group may be only a fragment of its pathway.

1. S-Propane-1,2-diol facilitated transport
   (S)-Propane-1,2-diol [extracellular space] <-> (S)-Propane-1,2-diol [cytosol]

2. Lacaldehyde reductase (S-propane-1,2-diol forming), EC 1.1.1.77
   H+ + L-Lactaldehyde + NADH <-> (S)-Propane-1,2-diol + NAD+  (cytosol)
   Genes: WP_026368921.1 or WP_034265951.1

3. Propanediol dehydratase, EC 4.2.1.28
   (S)-Propane-1,2-diol -> H2O + Propanal  (cytosol)
   Genes: WP_026368256.1 and WP_026368257.1 and WP_026368258.1

4. 2hh24dd hydratase
   H2O + 2-Hydroxyhepta-2-4-dienedioate -> 2,4-Dihydroxyhept-2-enedioate  (cytosol)

5. 2,4-dihydroxyhept-2-ene-1,7-dioic acid aldolase, EC 4.1.2.52
   2,4-Dihydroxyhept-2-enedioate -> Pyruvate + Succinic semialdehyde  (cytosol)
   Genes: WP_026368424.1

6. Methylisocitrate lyase, EC 4.1.3.30
   Methylisocitrate <-> Pyruvate + Succinate  (cytosol)
   Genes: WP_026368205.1 or WP_026368399.1

7. 3-(3-hydroxy-phenyl)propionate hydroxylase, EC 1.14.13.127
   3-(3-hydroxy-phenyl)propionate + H+ + NADH + O2 -> 3-(2,3-Dihydroxyphenyl)propanoate + H2O + NAD+  (cytosol)

8. 2,3-dihydroxypheylpropionate 1,2-dioxygenase, EC 1.13.11.16
   3-(2,3-Dihydroxyphenyl)propanoate + O2 -> H+ + 2-Hydroxy-6-oxonona-2,4-diene-1,9-dioate  (cytosol)

9. 2-hydroxy-6-ketonona-2,4-dienedioic acid hydrolase, EC 3.7.1.14
   H2O + 2-Hydroxy-6-oxonona-2,4-diene-1,9-dioate -> H+ + 2-Oxopent-4-enoate + Succinate  (cytosol)

10. 2-oxopent-4-enoate hydratase, EC 4.2.1.80
   H2O + 2-Oxopent-4-enoate -> 4-Hydroxy-2-oxopentanoate  (cytosol)
   Genes: WP_029165483.1

11. 4-hydroxy-2-oxopentanoate aldolase, EC 4.1.3.39
   4-Hydroxy-2-oxopentanoate -> Acetaldehyde + Pyruvate  (cytosol)

12. Arabinose-5-phosphate isomerase, EC 5.3.1.13
   D-Ribulose 5-phosphate <-> D-Arabinose 5-phosphate  (cytosol)
   Genes: WP_029165931.1

13. Acetyl-CoA:acetoacetyl-CoA transferase, EC 2.8.3.8
   Acetoacetate + Acetyl-CoA -> Acetoacetyl-CoA + Acetate  (cytosol)
   Genes: WP_029165669.1 and WP_029165670.1

14. Alcohol dehydrogenase (methanol), EC 1.1.1.244
   Methanol + NAD+ <-> Formaldehyde + H+ + NADH  (cytosol)
   Genes: WP_026368941.1

15. Alcohol dehydrogenase (glycerol), EC 1.1.1.72
   D-Glyceraldehyde + H+ + NADH <-> Glycerol + NAD+  (cytosol)
   Genes: WP_029166245.1

16. Glycerol dehydrogenase, EC 1.1.1.6
   Glycerol + NAD+ -> Dihydroxyacetone + H+ + NADH  (cytosol)
   Genes: WP_034264534.1

17. Dihydroxyacetone phosphotransferase, EC 2.7.1.121
   Dihydroxyacetone + Phosphoenolpyruvate -> Dihydroxyacetone phosphate + Pyruvate  (cytosol)
   Genes: WP_029165169.1 and WP_029165174.1 and WP_029165175.1 and WP_029165176.1 and WP_029165476.1

18. Alkaline phosphatase, EC 3.1.3.2
   Dihydroxyacetone phosphate + H2O -> Dihydroxyacetone + Phosphate  (cytosol)
   Genes: WP_084460258.1

19. Glycerol-3-phosphate dehydrogenase (NADP), EC 1.1.1.94
   Glycerol 3-phosphate + NADP+ <-> Dihydroxyacetone phosphate + H+ + NADPH  (cytosol)
   Genes: WP_029165647.1

20. Tagatose-bisphosphate aldolase, EC 4.1.2.40
   D-Tagatose 1,6-biphosphate <-> Dihydroxyacetone phosphate + Glyceraldehyde 3-phosphate  (cytosol)

21. Glycerol kinase, EC 2.7.1.30
   ATP + Glycerol -> ADP + Glycerol 3-phosphate + H+  (cytosol)
   Genes: WP_029165173.1

22. Alcohol dehydrogenase (butanol), EC 1.1.1, 1.1.1.-
   NAD+ + Butanol <-> Butanal + H+ + NADH  (cytosol)
   Genes: WP_026368941.1 or WP_029166245.1

23. Altronate hydrolase, EC 4.2.1.7
   D-Altronate -> 2-Dehydro-3-deoxy-D-gluconate + H2O  (cytosol)
   Genes: WP_026368599.1

24. 2-dehydro-3-deoxygluconokinase, EC 2.7.1.45
   2-Dehydro-3-deoxy-D-gluconate + ATP -> 2-Dehydro-3-deoxy-D-gluconate 6-phosphate + ADP + H+  (cytosol)
   Genes: WP_026368421.1

25. N-acetyl-D-mannosamine kinase, EC 2.7.1.60
   N-Acetyl-D-mannosamine + ATP -> N-Acetyl-D-mannosamine 6-phosphate + ADP + H+  (cytosol)

26. N-acetylmannosamine 6-phosphate epimerase, EC 5.1.3.9
   N-Acetyl-D-mannosamine 6-phosphate <-> N-Acetyl-D-glucosamine 6-phosphate  (cytosol)

27. N-acetylglucosamine-6-phosphate deacetylase, EC 3.5.1.25
   N-Acetyl-D-glucosamine 6-phosphate + H2O -> Acetate + D-Glucosamine 6-phosphate  (cytosol)
   Genes: WP_084460211.1

28. Glucosamine-6-phosphate deaminase, EC 3.5.99.6
   D-Glucosamine 6-phosphate + H2O -> D-Fructose 6-phosphate + Ammonium  (cytosol)
   Genes: WP_026368878.1

29. Mannose-6-phosphate isomerase, EC 5.3.1.8
   D-Mannose 6-phosphate <-> D-Fructose 6-phosphate  (cytosol)

30. L-fucose isomerase, EC 5.3.1.3
   D Arabinose <-> D-Ribulose  (cytosol)
   Genes: WP_034266378.1

31. Arginine deiminase, EC 3.5.3.6
   L-Arginine + H2O -> L-Citrulline + Ammonium  (cytosol)
   Genes: WP_029166441.1 or WP_034264640.1

32. Acetyl-CoA:butyrate-CoA transferase, EC 2.8.3.8
   Acetyl-CoA + Butyrate (n-C4:0) -> Acetate + Butanoyl-CoA  (cytosol)
   Genes: WP_029165669.1 and WP_029165670.1

33. 3,5-cyclic-nucleotide phosphodiesterase
   H2O + Cyclic diguanosine monophosphate -> H+ + 5-Phosphoguanylyl(3->5)guanosine  (cytosol)
   Genes: WP_026368075.1 or WP_026369034.1 or WP_026369040.1 or WP_029165507.1 or WP_029165746.1 or WP_034264409.1 or WP_034264752.1 or WP_084460139.1 or WP_084460393.1

34. Deoxyribokinase, EC 2.7.1.15
   ATP + Deoxyribose -> 2-Deoxy-D-ribose 5-phosphate + ADP + H+  (cytosol)
   Genes: WP_026368634.1

35. Deoxyribose-phosphate aldolase, EC 4.1.2.4
   2-Deoxy-D-ribose 5-phosphate -> Acetaldehyde + Glyceraldehyde 3-phosphate  (cytosol)
   Genes: WP_029165781.1

36. Fructose-1-phosphate kinase, EC 2.7.1.56
   ATP + D-Fructose 1-phosphate -> ADP + D-Fructose 1,6-bisphosphate + H+  (cytosol)
   Genes: WP_029166357.1

37. Galactarate dehydratase, EC 4.2.1.42
   D-Galactarate -> 5-Dehydro-4-deoxy-D-glucarate + H2O  (cytosol)
   Genes: WP_026368599.1

38. 5-dehydro-4-deoxyglucarate aldolase, EC 4.1.2.20
   5-Dehydro-4-deoxy-D-glucarate -> 2-Hydroxy-3-oxopropanoate + Pyruvate  (cytosol)
   Genes: WP_026368424.1

39. Tartronate semialdehyde reductase, EC 1.1.1.60
   2-Hydroxy-3-oxopropanoate + H+ + NADH <-> (R)-Glycerate + NAD+  (cytosol)

40. Galactokinase, EC 2.7.1.6
   ATP + D-Galactose <-> ADP + Alpha-D-Galactose 1-phosphate + H+  (cytosol)
   Genes: WP_029165562.1

41. Galactitol-1-phosphate dehydrogenase, EC 1.1.1.251, 1.1.1.
   Galactitol 1-phosphate + NAD+ <-> H+ + NADH + D-Tagatose 6-phosphate  (cytosol)

42. Phosphofructokinase, EC 2.7.1.56
   ATP + D-Tagatose 6-phosphate -> ADP + H+ + D-Tagatose 1,6-biphosphate  (cytosol)
   Genes: WP_029165611.1 or WP_029165954.1

43. Glucuronate isomerase (D-galacturonate), EC 5.3.1.12
   D-Galacturonate <-> D-Tagaturonate  (cytosol)

44. Tagaturonate reductase, EC 1.1.1.58
   D-Altronate + NAD+ <-> H+ + NADH + D-Tagaturonate  (cytosol)

45. Hexokinase (D-fructose:ATP), EC 2.7.1.4
   ATP + D-Fructose -> ADP + D-Fructose 6-phosphate + H+  (cytosol)

46. Hydroxypyruvate reductase (NADH), EC 1.1.1.81
   H+ + Hydroxypyruvate + NADH -> (R)-Glycerate + NAD+  (cytosol)
   Genes: WP_029165247.1 or WP_029165508.1 or WP_034264303.1

47. Hydroxypyruvate reductase (NADPH), EC 1.1.1.81
   H+ + Hydroxypyruvate + NADPH -> (R)-Glycerate + NADP+  (cytosol)
   Genes: WP_034264303.1

48. Acetyl-CoA:hexanoate-CoA transferase, EC 2.8.3.8
   Acetyl-CoA + Hexanoate (n-C6:0) -> Acetate + Hexanoyl-CoA (n-C6:0CoA)  (cytosol)
   Genes: WP_029165669.1 and WP_029165670.1

49. Ketoinositol reductase
   Myo-Inositol + NADP+ <-> H+ + NADPH + 2-Inosose  (cytosol)

50. Lactaldehyde dehydrogenase, EC 1.2.1.22
   H2O + L-Lactaldehyde + NAD+ -> 2 H+ + L-Lactate + NADH  (cytosol)

51. Methylmalonyl-CoA mutase, EC 5.4.99.2
   Succinyl-CoA -> (R)-Methylmalonyl-CoA  (cytosol)
   Genes: WP_029165632.1 and WP_029165633.1

52. Methylmalonyl-CoA epimerase, EC 5.1.99.1
   (R)-Methylmalonyl-CoA <-> (S)-Methylmalonyl-CoA  (cytosol)
   Genes: WP_029165631.1

53. Methylmalonyl-CoA decarboxylase, EC 4.1.1.9
   H+ + (S)-Methylmalonyl-CoA -> CO2 + Propanoyl-CoA  (cytosol)

54. 2-methylcitrate synthase, EC 2.3.3.5
   H2O + Oxaloacetate + Propanoyl-CoA -> 2-Methylcitrate + CoA + H+  (cytosol)

55. 2-methylcitrate dehydratase, EC 4.2.1.79
   2-Methylcitrate -> Cis-2-Methylaconitate + H2O  (cytosol)
   Genes: WP_026368175.1

56. 2-methylisocitrate dehydratase, EC 4.2.1.99
   Cis-2-Methylaconitate + H2O <-> Methylisocitrate  (cytosol)

57. Phosphate acetyltransferase, EC 2.3.1.8
   Phosphate + Propanoyl-CoA -> CoA + Propanoyl phosphate  (cytosol)

58. Propionate kinase, EC 2.7.2.15
   ADP + Propanoyl phosphate <-> ATP + Propionate (n-C3:0)  (cytosol)
   Genes: WP_029166325.1

59. Acetate-CoA ligase (ADP-forming), EC 6.2.1.13
   ATP + CoA + Propionate (n-C3:0) -> ADP + Phosphate + Propanoyl-CoA  (cytosol)

60. Phenylacetate-CoA ligase, EC 6.2.1.30
   ATP + CoA + Phenylacetic acid -> AMP + Phenylacetyl-CoA + Diphosphate  (cytosol)
   Genes: WP_026368750.1

61. Phosphoglycolate phosphatase, EC 3.1.3.18
   2-Phosphoglycolate + H2O -> Glycolate + Phosphate  (cytosol)
   Genes: WP_034265395.1 or WP_084460304.1

62. Phosphomannomutase, EC 5.4.2.8
   D-Mannose 1-phosphate <-> D-Mannose 6-phosphate  (cytosol)
   Genes: WP_029165497.1

63. Ribokinase, EC 2.7.1.15
   ATP + D-Ribose -> ADP + H+ + Alpha-D-Ribose 5-phosphate  (cytosol)
   Genes: WP_026368634.1

64. UDPglucose 4-epimerase, EC 5.1.3.2
   UDPglucose <-> UDPgalactose  (cytosol)
   Genes: WP_029165557.1 or WP_029165943.1 or WP_029165949.1 or WP_034264309.1 or WP_051464272.1

65. 3-methyl-2-oxobutanoate dehydrogenase (ferredoxin)
   3-Methyl-2-oxobutanoate + CoA + Ferredoxin (oxidized form 4:2) <-> CO2 + H+ + Isobutyryl-CoA + Ferredoxin (reduced form 4:2)  (cytosol)

66. Amylomaltase (maltotriose), EC 2.4.1.25
   Maltose + Maltotriose -> D-Glucose + Maltotetraose  (cytosol)
   Genes: WP_034265226.1

67. Amylomaltase (maltotetraose), EC 2.4.1.25
   Maltose + Maltotetraose -> D-Glucose + Maltopentaose  (cytosol)
   Genes: WP_034265226.1

68. Amylomaltase (maltopentaose), EC 2.4.1.25
   Maltose + Maltopentaose -> D-Glucose + Maltohexaose  (cytosol)
   Genes: WP_034265226.1

69. Amylomaltase (maltohexaose), EC 2.4.1.25
   Maltose + Maltohexaose -> D-Glucose + Maltoheptaose  (cytosol)
   Genes: WP_034265226.1

70. Maltodextrin phosphorylase (maltoheptaose), EC 2.4.1.1
   Maltoheptaose + Phosphate <-> D-Glucose 1-phosphate + Maltohexaose  (cytosol)

71. Maltodextrin phosphorylase (maltopentaose), EC 2.4.1.1
   Maltopentaose + Phosphate <-> D-Glucose 1-phosphate + Maltotetraose  (cytosol)

72. Maltodextrin phosphorylase (maltohexaose), EC 2.4.1.1
   Maltohexaose + Phosphate <-> D-Glucose 1-phosphate + Maltopentaose  (cytosol)

73. Phosphoglucomutase, EC 5.4.2.5
   D-Glucose 1-phosphate <-> D-Glucose 6-phosphate  (cytosol)
   Genes: WP_026368063.1 or WP_029166265.1 or WP_084460404.1

74. Maltodextrin glucosidase (maltotetraose)
   H2O + Maltotetraose -> D-Glucose + Maltotriose  (cytosol)

Subsystem: Alternate Carbon Metabolism